L-methionine biosynthesis via salvage pathway in Marinococcus luteus

Class: Amino-acid biosynthesis. Proteins placed by automatic annotation (unreviewed entries).

Sub-pathway: S-methyl-5-thio-alpha-D-ribose 1-phosphate from S-methyl-5'-thioadenosine (hydrolase route)
Step 1 of 2: adenosylhomocysteine nucleosidase (EC 3.2.2.9); methylthioadenosine nucleosidase (EC 3.2.2.16). Genes: mtnN (SAMN05421781_1033, A0A1H2S565)
  S-methyl-5'-thioadenosine + H2O = 5-(methylsulfanyl)-D-ribose + adenine [RHEA:13617]
  5'-deoxyadenosine + H2O = 5-deoxy-D-ribose + adenine [RHEA:29859]
  S-adenosyl-L-homocysteine + H2O = S-(5-deoxy-D-ribos-5-yl)-L-homocysteine + adenine [RHEA:17805]
